3-deoxy-D-manno-octulosonate biosynthesis in Affinibrenneria salicis

Class: Carbohydrate biosynthesis. Proteins placed by automatic annotation (unreviewed entries).

Sub-pathway: 3-deoxy-D-manno-octulosonate from D-ribulose 5-phosphate
Step 2 of 3: 3-deoxy-8-phosphooctulonate synthase (EC 2.5.1.55). Genes: kdsA (FJU30_06365, A0A5J5G4P5)
  D-arabinose 5-phosphate + phosphoenolpyruvate + H2O = 3-deoxy-alpha-D-manno-2-octulosonate-8-phosphate + phosphate [RHEA:14053]
Step 3 of 3: 3-deoxy-manno-octulosonate-8-phosphatase (EC 3.1.3.45). Genes: kdsC (FJU30_12860, A0A5J5FZ88)
  3-deoxy-alpha-D-manno-2-octulosonate-8-phosphate + H2O = 3-deoxy-alpha-D-manno-oct-2-ulosonate + phosphate [RHEA:11500]
